Carbohydrate-active enzymes of one genome, by CAZy family (locus or protein name [GenBank protein]).
Glycoside Hydrolases (GH) in 54 proteins; GlycosylTransferases (GT) in 55 proteins; Polysaccharide Lyases (PL) in 6 proteins; Carbohydrate Esterases (CE) in 4 proteins; Carbohydrate-Binding Modules (CBM) in 8 proteins

GH2
  ABUL39_03325 (GalB) [XJV20285.1]
  ABUL39_04625 [XJV20539.1]
GH3
  ABUL39_09065 [XJV18582.1]
  ABUL39_10885 [XJV18927.1]
  ABUL39_07945 [XJV18367.1]
  ABUL39_03090 [XJV20240.1]
  ABUL39_09470 (BglX) [XJV18661.1]
  ABUL39_10815 [XJV18913.1]
  ABUL39_07950 [XJV18368.1]
GH5
  ABUL39_12835 [XJV19301.1]
GH9
  ABUL39_00195 [XJV19675.1]
GH10
  ABUL39_08000 [XJV18376.1]
GH12
  ABUL39_03600 [XJV20338.1]
GH13
  ABUL39_10490 [XJV18854.1]
  ABUL39_03525 [XJV20323.1]
  ABUL39_13005 [XJV19335.1]
GH15
  ABUL39_02240 [XJV20074.1]
GH16
  ABUL39_13280 [XJV19388.1]
GH18
  ABUL39_05110 [XJV20633.1]
GH20
  ABUL39_12640 [XJV19268.1]
GH23+CBM50+CBM50+CBM50+CBM50
  ABUL39_13815 [XJV19484.1]
GH26
  ABUL39_14495 [XJV19614.1]
GH27
  ABUL39_10775 [XJV18905.1]
GH28
  ABUL39_10120 [XJV18784.1]
GH31
  ABUL39_07380 [XJV18259.1]
  ABUL39_10825 [XJV18915.1]
GH32
  ABUL39_09545 [XJV18676.1]
GH35
  ABUL39_05830 [XJV20776.1]
GH37
  ABUL39_13335 [XJV19399.1]
GH51
  ABUL39_10830 [XJV18916.1]
  ABUL39_14535 [XJV19622.1]
GH53
  ABUL39_05835 [XJV20777.1]
GH63
  ABUL39_05350 [XJV20681.1]
  ABUL39_00080 [XJV19652.1]
  ABUL39_07115 (fragment) [XJV21027.1]
GH77
  ABUL39_02340 (MalQ) [XJV20094.1]
GH78
  ABUL39_09525 [XJV18672.1]
GH95
  ABUL39_13165 [XJV19366.1]
GH97
  ABUL39_09355 [XJV18638.1]
  ABUL39_14540 [XJV19623.1]
GH105
  ABUL39_00260 [XJV21073.1]
GH115
  ABUL39_11160 [XJV18981.1]
GH130
  ABUL39_14335 [XJV19582.1]
  ABUL39_10875 [XJV18925.1]
  ABUL39_09380 [XJV18643.1]
  ABUL39_09375 [XJV18642.1]
GH130+GH130
  ABUL39_10880 [XJV18926.1]
GH146
  ABUL39_14560 [XJV19627.1]
GH147
  ABUL39_00010 [XJV19638.1]
GH171
  ABUL39_02070 [XJV20041.1]
GT1
  ABUL39_14385 [XJV19592.1]
  ABUL39_14080 [XJV19536.1]
GT2
  ABUL39_09940 [XJV18748.1]
  ABUL39_11015 [XJV18953.1]
  ABUL39_05440 [XJV20698.1]
  ABUL39_07580 [XJV18299.1]
  ABUL39_12235 [XJV19190.1]
  ABUL39_08240 (fragment) [XJV18424.1]
  ABUL39_04295 [XJV20476.1]
  ABUL39_08235 [XJV18423.1]
  ABUL39_13840 [XJV19489.1]
  ABUL39_03880 [XJV20394.1]
  ABUL39_08295 [XJV18435.1]
  ABUL39_12380 [XJV19219.1]
  ABUL39_07675 [XJV18318.1]
  ABUL39_01485 [XJV19930.1]
  ABUL39_07695 [XJV18322.1]
GT4
  ABUL39_01480 [XJV19929.1]
  ABUL39_07645 (fragment) [XJV18312.1]
  ABUL39_12330 [XJV19209.1]
  ABUL39_07665 [XJV18316.1]
  ABUL39_12360 [XJV19215.1]
  ABUL39_01470 [XJV19927.1]
  ABUL39_07620 [XJV18307.1]
  ABUL39_03765 [XJV20371.1]
  ABUL39_07615 [XJV18306.1]
  ABUL39_12230 [XJV19189.1]
  ABUL39_01970 [XJV20022.1]
  ABUL39_10870 [XJV18924.1]
  ABUL39_07600 [XJV18303.1]
  ABUL39_01220 [XJV19877.1]
  ABUL39_03775 [XJV20373.1]
  ABUL39_07735 [XJV18330.1]
  ABUL39_07655 [XJV18314.1]
  ABUL39_07690 [XJV18321.1]
  ABUL39_13965 (BshA) [XJV19514.1]
  ABUL39_05215 [XJV20654.1]
  ABUL39_12335 [XJV19210.1]
  ABUL39_08225 [XJV18421.1]
  ABUL39_07595 [XJV18302.1]
  ABUL39_07610 [XJV18305.1]
GT5
  ABUL39_02870 [XJV20197.1]
  ABUL39_07385 (fragment) [XJV18260.1]
GT20
  ABUL39_02230 [XJV21078.1]
GT26
  ABUL39_03780 [XJV20374.1]
GT28
  ABUL39_12160 (MurG) [XJV19175.1]
GT35
  ABUL39_03540 (GlgP) [XJV20326.1]
GT51
  ABUL39_07775 (MtgA) [XJV18338.1]
  ABUL39_10560 [XJV18865.1]
GT55
  ABUL39_00075 (MpgS) [XJV19651.1]
GT78
  ABUL39_06550 [XJV20915.1]
GT119
  ABUL39_12165 [XJV19176.1]
  ABUL39_09875 (RodA) [XJV18739.1]
GTnc
  ABUL39_04990 [XJV20610.1]
  ABUL39_05460 [XJV20702.1]
PL1
  ABUL39_10125 [XJV18785.1]
PL6
  ABUL39_04520 [XJV20519.1]
PL9
  ABUL39_10115 [XJV18783.1]
PL17
  ABUL39_04525 [XJV20520.1]
PL26
  ABUL39_03205 [XJV20262.1]
PL39
  ABUL39_04540 [XJV20523.1]
CE8
  ABUL39_00265 [XJV19688.1]
CE14
  ABUL39_09600 (Bshb1) [XJV18687.1]
CE15
  ABUL39_11865 [XJV19117.1]
CE20
  ABUL39_03595 [XJV20337.1]
CBM35+CBM35
  ABUL39_14325 [XJV19581.1]
CBM35+GH26
  ABUL39_12780 [XJV19292.1]
CBM48+GH13
  ABUL39_04210 (GlgX) [XJV20459.1]
  ABUL39_04205 (GlgB) [XJV20458.1]
CBM50
  ABUL39_13650 [XJV19452.1]
CBM98+CBM48+GH13
  ABUL39_10495 [XJV18855.1]

Together, these records describe Rhodothermus marinus ISCAR-493.